# Protein modification > phosphorylation > protein kinase (BUB)

Organism: Lotus japonicus
Source: MapMan bin assignment (MapMan store resource 543)

Genes assigned to this bin (1):
- lotjagi3g1v0452200

Identifier: 18.4.8
Parent bin: Protein modification > phosphorylation
